Organism: Actinidia chinensis
Source: MapMan bin assignment (PLAZA 5.0)

Genes assigned to this bin (7):
Actinidia05626, Actinidia11334, Actinidia27075, Actinidia32874, Actinidia36613, Actinidia39884, Actinidia40119

MapMan bin: RNA biosynthesis > transcriptional regulation > transcription factor (HSF)
Identifier: 15.5.13
Parent bin: RNA biosynthesis > transcriptional regulation
